# Protein homeostasis > ubiquitin-proteasome system > ubiquitin-fold protein deconjugation > ubiquitin deconjugation > UBP deubiquitinase activities > deubiquitinase (UBP1-2)

Organism: Oryza brachyantha
Source: MapMan bin assignment (PLAZA 5.0)

Genes assigned to this bin (6):
- LOC102705656 (ubiquitin carboxyl-terminal hydrolase 2-like)
- LOC102722243 (ubiquitin carboxyl-terminal hydrolase 2-like)
- OB08G28010
- OB08G28020
- OB08G28030
- OB08G28040

Identifier: 19.2.3.1.1.1
Parent bin: Protein homeostasis > ubiquitin-proteasome system > ubiquitin-fold protein deconjugation > ubiquitin deconjugation > UBP deubiquitinase activities
